One subsystem of AGORA2 Paludibacter jiangxiensis NM7, a genome-scale metabolic model of Paludibacter jiangxiensis NM7, version 2.01: 14 reactions and 18 genes.
Reactions are grouped by the subsystem they have in other AGORA2 strains.

1. D-Fructose 1-Phosphate D-Glyceraldehyde-3-Phosphate-Lyase, EC 4.1.2.13
   D-Fructose 1-phosphate <=> Dihydroxyacetone phosphate + D-Glyceraldehyde  (cytoplasm)
   Genes: PJIAN_RS00415
   Rhea 30854; KEGG R02568; MetaNetX MNXR99460

2. L-fucose isomerase, EC 5.3.1.25
   L-fucose <=> L-fuculose  (cytoplasm)
   Genes: PJIAN_RS05335
   MetaNetX MNXR2192

3. Mannose-1-Phosphate Guanylyltransferase (GDP), EC 2.7.7.22
   GDP + proton + D-Mannose 1-phosphate => GDP-alpha-D-mannose(2-) + hydrogenphosphate  (cytoplasm)
   Genes: PJIAN_RS05615
   Rhea 12908; KEGG R00883; MetaNetX MNXR101376

4. GDP-D-Mannose Dehydratase, EC 4.2.1.47
   GDP-alpha-D-mannose(2-) => GDP-4-dehydro-6-deoxy-alpha-D-mannose(2-) + Water  (cytoplasm)
   Genes: PJIAN_RS10285 or PJIAN_RS04485
   Rhea 23823; KEGG R00888; MetaNetX MNXR100377

5. GDP-L-Fucose Synthase, EC 1.1.1.271
   GDP-4-dehydro-6-deoxy-alpha-D-mannose(2-) + proton + Nicotinamide adenine dinucleotide phosphate - reduced => GDP-L-fucose(2-) + Nicotinamide adenine dinucleotide phosphate  (cytoplasm)
   Genes: PJIAN_RS04480
   Rhea 18888; KEGG R05692; MetaNetX MNXR100108

6. Alpha-galactosidase (EC 3.2.1.22)
   Water + mannotriose (beta-1,4) <=> D-Galactose + Melibiose  (cytoplasm)
   Genes: PJIAN_RS10020 or PJIAN_RS13690
   MetaNetX MNXR79744

7. Phosphomannomutase, EC 5.4.2.8
   D-Mannose 1-phosphate <=> D-Mannose 6-phosphate  (cytoplasm)
   Genes: PJIAN_RS08355 or PJIAN_RS11275
   Rhea 11143; KEGG R01818; MetaNetX MNXR101729

8. Mannose-6-Phosphate Isomerase, EC 5.3.1.8
   D-Mannose 6-phosphate <=> D-Fructose 6-phosphate  (cytoplasm)
   Genes: PJIAN_RS11205
   KEGG R01819; MetaNetX MNXR101382

9. sorbitol-6-phosphate dehydrogenase, EC 1.1.1.140
   Nicotinamide adenine dinucleotide + D-Sorbitol 6-phosphate <=> D-Fructose 6-phosphate + proton + Nicotinamide adenine dinucleotide - reduced  (cytoplasm)
   Genes: PJIAN_RS05375
   MetaNetX MNXR84172

10. L-rhamnose isomerase, EC 5.3.1.14
   L-Rhamnose <=> L-Rhamnulose  (cytoplasm)
   Genes: PJIAN_RS00250
   MetaNetX MNXR4630

11. rhamnulokinase, EC 2.7.1.5
   ATP + L-Rhamnulose => ADP + proton + L-Rhamnulose 1-phosphate  (cytoplasm)
   Genes: PJIAN_RS00240
   MetaNetX MNXR4631

12. L-sorbose 1-phosphate reductase, EC 1.1.1.-
   Nicotinamide adenine dinucleotide phosphate - reduced + L-Sorbose 1-phosphate <=> Nicotinamide adenine dinucleotide phosphate + D-Sorbitol 6-phosphate  (cytoplasm)
   Genes: PJIAN_RS05365
   MetaNetX MNXR59462

13. xylose isomerase, EC 5.3.1.5
   D-glucose <=> D-Fructose  (cytoplasm)
   Genes: PJIAN_RS05765
   MetaNetX MNXR93649

14. Hexokinase (D-Fructose:ATP), EC 2.7.1.1, 2.7.1.4
   ATP + D-Fructose => ADP + D-Fructose 6-phosphate + proton  (cytoplasm)
   Genes: PJIAN_RS11270 or PJIAN_RS08425
   KEGG R00867; MetaNetX MNXR100614

Subsystem: Fructose and mannose metabolism